Pathway: Pentose phosphate pathway - Methylomonas methanica
KEGG pathway mmt00030
Organism: Methylomonas methanica (Prokaryotes > Bacteria > other Gammaproteobacteria > Methylomonas)
Genes are placed on KEGG's reference pathway by orthology. The organism may not use every step.
Class: Metabolism > Carbohydrate metabolism

Pentose phosphate pathway (Pentose phosphate cycle) (module M00004, complete in this genome):
(1) beta-D-Glucose 6-phosphate => D-Glucono-1,5-lactone 6-phosphate. beta-D-Glucose 6-phosphate + NADP+ <=> D-Glucono-1,5-lactone 6-phosphate + NADPH + H+ (R02736, EC 1.1.1.363, 1.1.1.49). Catalysed by glucose-6-phosphate 1-dehydrogenase: Metme_0553, Metme_0649, Metme_0813, Metme_2910. Alternatively: beta-D-Glucose 6-phosphate + NAD+ <=> D-Glucono-1,5-lactone 6-phosphate + NADH + H+ (R10907, EC 1.1.1.363). Catalysed by glucose-6-phosphate 1-dehydrogenase: Metme_0553, Metme_0649, Metme_0813, Metme_2910.
(2) D-Glucono-1,5-lactone 6-phosphate => 6-Phospho-D-gluconate. D-Glucono-1,5-lactone 6-phosphate + H2O <=> 6-Phospho-D-gluconate (R02035, EC 3.1.1.31). Catalysed by 6-phosphogluconolactonase: Metme_2911; 6-phosphogluconolactonase: Metme_0183.
(3) 6-Phospho-D-gluconate => D-Ribulose 5-phosphate. 6-Phospho-D-gluconate + NADP+ <=> D-Ribulose 5-phosphate + CO2 + NADPH + H+ (R01528, EC 1.1.1.44). Catalysed by 6-phosphogluconate dehydrogenase: Metme_0651, Metme_2919. Alternatively: 6-Phospho-D-gluconate + NAD+ <=> D-Ribulose 5-phosphate + CO2 + NADH + H+ (R10221, EC 1.1.1.343). Catalysed by 6-phosphogluconate dehydrogenase: Metme_0651, Metme_2919.
(4) D-Ribulose 5-phosphate <=> D-Xylulose 5-phosphate (R01529, EC 5.1.3.1). Catalysed by ribulose-phosphate 3-epimerase: Metme_2926.
(5) From the product of step 3: D-Ribulose 5-phosphate <=> D-Ribose 5-phosphate. D-Ribose 5-phosphate <=> D-Ribulose 5-phosphate (R01056, EC 5.3.1.6). Catalysed by ribose 5-phosphate isomerase A: Metme_1134, Metme_2563.
(6) D-Ribose 5-phosphate + D-Xylulose 5-phosphate <=> Sedoheptulose 7-phosphate + D-Glyceraldehyde 3-phosphate. Sedoheptulose 7-phosphate + D-Glyceraldehyde 3-phosphate <=> D-Ribose 5-phosphate + D-Xylulose 5-phosphate (R01641, EC 2.2.1.1). Catalysed by transketolase: Metme_0743, Metme_4078.
(7) Sedoheptulose 7-phosphate + D-Glyceraldehyde 3-phosphate <=> D-Erythrose 4-phosphate + D-Fructose 6-phosphate (R08575, EC 2.2.1.2). Catalysed by transaldolase: Metme_4076.
(8) D-Erythrose 4-phosphate + D-Xylulose 5-phosphate <=> D-Fructose 6-phosphate + D-Glyceraldehyde 3-phosphate. D-Fructose 6-phosphate + D-Glyceraldehyde 3-phosphate <=> D-Erythrose 4-phosphate + D-Xylulose 5-phosphate (R01067, EC 2.2.1.1). Catalysed by transketolase: Metme_0743, Metme_4078.
(9) D-Fructose 6-phosphate <=> alpha-D-Glucose 6-phosphate. alpha-D-Glucose 6-phosphate <=> D-Fructose 6-phosphate (R13199, EC 5.3.1.9). Catalysed by glucose-6-phosphate isomerase: Metme_0451, Metme_0650.
(10) alpha-D-Glucose 6-phosphate <=> beta-D-Glucose 6-phosphate (R02739, EC 5.3.1.9). Catalysed by glucose-6-phosphate isomerase: Metme_0451, Metme_0650.

Entner-Doudoroff pathway, glucose-6P => glyceraldehyde-3P + pyruvate (module M00008, complete in this genome):
(1) beta-D-Glucose 6-phosphate => D-Glucono-1,5-lactone 6-phosphate. Reaction R02736 (Metme_0553, Metme_0649, Metme_0813, Metme_2910), as in step 1 of module M00004.
(2) D-Glucono-1,5-lactone 6-phosphate => 6-Phospho-D-gluconate. Reaction R02035 (Metme_2911, Metme_0183), as in step 2 of module M00004.
(3) 6-Phospho-D-gluconate => 2-Dehydro-3-deoxy-6-phospho-D-gluconate. 6-Phospho-D-gluconate <=> 2-Dehydro-3-deoxy-6-phospho-D-gluconate + H2O (R02036, EC 4.2.1.12). Catalysed by phosphogluconate dehydratase: Metme_2913.
(4) 2-Dehydro-3-deoxy-6-phospho-D-gluconate <=> D-Glyceraldehyde 3-phosphate + Pyruvate (R05605, EC 4.1.2.14). Catalysed by 2-dehydro-3-deoxyphosphogluconate aldolase / (4S)-4-hydroxy-2-oxoglutarate aldolase: Metme_2914.

Pentose phosphate pathway, archaea, fructose-6P => ribose-5P (module M00580, complete in this genome):
(1) D-Fructose 6-phosphate <=> D-arabino-Hex-3-ulose 6-phosphate. D-arabino-Hex-3-ulose 6-phosphate <=> D-Fructose 6-phosphate (R05339, EC 5.3.1.27). Catalysed by 6-phospho-3-hexuloisomerase: Metme_4079.
(2) D-arabino-Hex-3-ulose 6-phosphate <=> D-Ribulose 5-phosphate. D-Ribulose 5-phosphate + Formaldehyde <=> D-arabino-Hex-3-ulose 6-phosphate (R05338, EC 4.1.2.43). Catalysed by 3-hexulose-6-phosphate synthase: Metme_0742, Metme_4080.
(3) D-Ribulose 5-phosphate <=> D-Ribose 5-phosphate. Reaction R01056 (Metme_1134, Metme_2563), as in step 5 of module M00004.

Further reactions:
D-Fructose 1,6-bisphosphate <=> D-Glyceraldehyde 3-phosphate. D-Fructose 1,6-bisphosphate <=> Glycerone phosphate + D-Glyceraldehyde 3-phosphate (R01068, EC 4.1.2.13). Catalysed by fructose-bisphosphate aldolase, class II: Metme_0470, Metme_4075.
D-Ribose 5-phosphate <=> 5-Phospho-alpha-D-ribose 1-diphosphate. ATP + D-Ribose 5-phosphate <=> AMP + 5-Phospho-alpha-D-ribose 1-diphosphate (R01049, EC 2.7.6.1). Catalysed by ribose-phosphate pyrophosphokinase: Metme_3833.
D-Xylulose 5-phosphate => D-Glyceraldehyde 3-phosphate. D-Xylulose 5-phosphate + Orthophosphate <=> Acetyl phosphate + D-Glyceraldehyde 3-phosphate + H2O (R01621, EC 4.1.2.9). Catalysed by xylulose-5-phosphate/fructose-6-phosphate phosphoketolase: Metme_4252.
D-Fructose 6-phosphate <=> D-Fructose 1,6-bisphosphate. Diphosphate + D-Fructose 6-phosphate <=> Orthophosphate + D-Fructose 1,6-bisphosphate (R00764, EC 2.7.1.90). Catalysed by diphosphate-dependent phosphofructokinase: Metme_0798.
D-Fructose 1,6-bisphosphate => D-Fructose 6-phosphate. D-Fructose 1,6-bisphosphate + H2O <=> D-Fructose 6-phosphate + Orthophosphate (R00762, EC 3.1.3.11). Catalysed by fructose-1,6-bisphosphatase I: Metme_1305.
alpha-D-Glucose 6-phosphate <=> beta-D-Fructose 6-phosphate (R02740, EC 5.3.1.9). Catalysed by glucose-6-phosphate isomerase: Metme_0451, Metme_0650.
D-Glycerate => 2-Phospho-D-glycerate. D-Glycerate + ATP <=> 2-Phospho-D-glycerate + ADP (R08572, EC 2.7.1.165). Catalysed by glycerate 2-kinase: Metme_2716.
alpha-D-Ribose 1-phosphate <=> D-Ribose 5-phosphate (R01057, EC 5.4.2.2). Catalysed by phosphoglucomutase: Metme_0377; phosphomannomutase / phosphoglucomutase: Metme_3325.

Modules complete in this genome:
Pentose phosphate pathway (Pentose phosphate cycle) (M00004)
PRPP biosynthesis, ribose-5P => PRPP (M00005)
Pentose phosphate pathway, oxidative phase, glucose-6P => ribulose-5P (M00006)
Pentose phosphate pathway, non-oxidative phase, fructose-6P => ribose-5P (M00007)
Entner-Doudoroff pathway, glucose-6P => glyceraldehyde-3P + pyruvate (M00008)
Pentose phosphate pathway, archaea, fructose-6P => ribose-5P (M00580)
